UMP biosynthesis via de novo pathway in Fasciola gigantica

Class: Pyrimidine metabolism. Proteins placed by automatic annotation (unreviewed entries).

Sub-pathway: (S)-dihydroorotate from bicarbonate
Step 2 of 3: aspartate carbamoyltransferase (EC 2.1.3.2); carbamoyl-phosphate synthase (glutamine-hydrolyzing) (EC 6.3.5.5); dihydroorotase (EC 3.5.2.3); carbamoyl-phosphate synthase (ammonia) (EC 6.3.4.16); glutaminase (EC 3.5.1.2). Genes: FGIG_07204 (A0A504YRV8)
  carbamoyl phosphate + L-aspartate = N-carbamoyl-L-aspartate + phosphate + H(+) [RHEA:20013]
  hydrogencarbonate + L-glutamine + 2 ATP + H2O = carbamoyl phosphate + L-glutamate + 2 ADP + phosphate + 2 H(+) [RHEA:18633]
  (S)-dihydroorotate + H2O = N-carbamoyl-L-aspartate + H(+) [RHEA:24296]
  hydrogencarbonate + NH4(+) + 2 ATP = carbamoyl phosphate + 2 ADP + phosphate + 2 H(+) [RHEA:18029]
  L-glutamine + H2O = L-glutamate + NH4(+) [RHEA:15889]

Sub-pathway: orotate from (S)-dihydroorotate (quinone route)
Step 1 of 1: dihydroorotate dehydrogenase (quinone) (EC 1.3.5.2). Genes: FGIG_07101 (A0A504YKV3)
  (S)-dihydroorotate + a quinone = orotate + a quinol [RHEA:30187]

Sub-pathway: UMP from orotate
Step 2 of 2: orotidine-5'-phosphate decarboxylase (EC 4.1.1.23). Genes: FGIG_07808 (A0A504YFY9)
  orotidine 5'-phosphate + H(+) = UMP + CO2 [RHEA:11596]
